Pseudomonas aeruginosa PA-VAP-2

Carbohydrate-active enzymes of this genome, by CAZy family (locus or protein name [GenBank protein]).
Taxonomy ID: 287
Lineage: cellular organisms; Bacteria; Pseudomonadati; Pseudomonadota; Gammaproteobacteria; Pseudomonadales; Pseudomonadaceae; Pseudomonas; group; Pseudomonas aeruginosa
Glycoside Hydrolases (GH) in 33 proteins; GlycosylTransferases (GT) in 45 proteins; Polysaccharide Lyases (PL) in 4 proteins; Carbohydrate Esterases (CE) in 4 proteins; Auxiliary Activitys (AA) in 1 proteins; Carbohydrate-Binding Modules (CBM) in 13 proteins

GH3
  C9I69_17420 [QBL30532.1]
  C9I69_10070 [QBL29152.1]
GH13
  C9I69_12325 [QBL29576.1]
  C9I69_12555 (fragment) [QBL29622.1]
  C9I69_12330 (TreS) [QBL29577.1]
  C9I69_12385 [QBL29588.1]
GH17+GT2
  C9I69_07215 [QBL28607.1]
GH18+CBM12
  C9I69_13225 [QBL29750.1]
GH19
  C9I69_26620 [QBL32245.1]
  C9I69_14735 [QBL30033.1]
GH23
  C9I69_21325 [QBL31262.1]
  C9I69_16695 [QBL30393.1]
  C9I69_17500 [QBL30547.1]
GH23+CBM50+CBM50+CBM50
  C9I69_10560 [QBL29241.1]
GH37
  C9I69_13820 (TreA) [QBL29862.1]
GH39
  C9I69_12900 [QBL29687.1]
GH50
  C9I69_06560 [QBL28481.1]
GH73
  C9I69_06770 [QBL28523.1]
GH77
  C9I69_12390 (MalQ) [QBL29589.1]
GH102
  C9I69_07515 [QBL28665.1]
GH103
  C9I69_07255 [QBL28615.1]
  C9I69_22570 (MltB) [QBL31496.1]
  C9I69_22530 [QBL31488.1]
  C9I69_24895 [QBL31931.1]
GH166+CE21
  C9I69_17730 [QBL30591.1]
GH186
  C9I69_02665 (MdoG) [QBL27751.1]
GHnc
  C9I69_16280 [QBL30317.1]
  C9I69_12860 [QBL29679.1]
  C9I69_17200 (MltG) [QBL32977.1]
  C9I69_22565 [QBL31495.1]
GT1
  C9I69_19940 [QBL30997.1]
GT2
  C9I69_04020 [QBL28013.1]
  C9I69_07045 [QBL28576.1]
  C9I69_12880 [QBL29683.1]
  C9I69_20155 [QBL32996.1]
  C9I69_03080 [QBL27832.1]
  C9I69_02670 [QBL27752.1]
  C9I69_20220 [QBL31051.1]
  C9I69_06385 [QBL32909.1]
  C9I69_18205 [QBL32984.1]
  C9I69_26215 [QBL32175.1]
GT2+GT2
  C9I69_06825 [QBL28534.1]
GT4
  C9I69_03030 [QBL27823.1]
  C9I69_05515 [QBL28286.1]
  C9I69_00690 [QBL27384.1]
  C9I69_12905 [QBL29688.1]
  C9I69_00660 [QBL27378.1]
  C9I69_18200 [QBL30671.1]
  C9I69_24205 [QBL31801.1]
  C9I69_12895 [QBL29686.1]
  C9I69_03060 [QBL27829.1]
  C9I69_18560 [QBL30733.1]
  C9I69_17705 [QBL30586.1]
  C9I69_00695 [QBL27385.1]
  C9I69_00700 [QBL27386.1]
  C9I69_00655 [QBL27377.1]
  C9I69_12910 [QBL29689.1]
  C9I69_18185 [QBL30668.1]
GT5
  C9I69_12400 [QBL29591.1]
GT9
  C9I69_03020 (WaaF) [QBL27821.1]
  C9I69_03025 (WaaC) [QBL27822.1]
GT19
  C9I69_20705 [QBL31141.1]
GT28
  C9I69_24730 (MurG) [QBL31900.1]
GT30
  C9I69_03140 [QBL27844.1]
GT35
  C9I69_12285 [QBL29568.1]
GT51
  C9I69_04650 (MrcB) [QBL28131.1]
  C9I69_02840 [QBL27785.1]
  C9I69_27885 (MtgA) [QBL32489.1]
GT83
  C9I69_20235 [QBL31054.1]
GT104
  C9I69_16625 (EarP) [QBL30382.1]
GT119
  C9I69_24735 (FtsW) [QBL31901.1]
  C9I69_22575 [QBL33014.1]
GT121
  C9I69_03085 [QBL27833.1]
GT126
  C9I69_18210 [QBL30672.1]
PL5
  C9I69_20185 [QBL31044.1]
PL7
  C9I69_10380 [QBL29212.1]
  C9I69_07235 [QBL28611.1]
PLnc
  C9I69_18190 [QBL30669.1]
CE4
  C9I69_08970 (PuuE) [QBL28941.1]
CE9
  C9I69_21290 (NagA) [QBL31255.1]
CE11
  C9I69_24700 [QBL31894.1]
AA10+CBM73
  C9I69_05565 [QBL28295.1]
CBM48+GH13
  C9I69_12335 [QBL29578.1]
  C9I69_12375 (GlgX) [QBL29586.1]
  C9I69_12395 (TreZ) [QBL29590.1]
CBM50
  C9I69_03355 [QBL27884.1]
  C9I69_29790 [QBL32844.1]
  C9I69_20605 [QBL31122.1]
  C9I69_02130 [QBL27651.1]
  C9I69_03480 [QBL27907.1]
CBMnc+CBM22
  C9I69_16220 [QBL30306.1]